Chorismate biosynthesis in Chryseobacterium soldanellicola

Class: Metabolic intermediate biosynthesis. Proteins placed by automatic annotation (unreviewed entries).

Sub-pathway: chorismate from D-erythrose 4-phosphate and phosphoenolpyruvate
Step 3 of 7: 3-dehydroquinate dehydratase (EC 4.2.1.10). Genes: aroQ (SAMN05421664_1261, A0A1H1A5D2)
  3-dehydroquinate = 3-dehydroshikimate + H2O [RHEA:21096]
Step 5 of 7: shikimate kinase (EC 2.7.1.71). Genes: aroK (SAMN05421664_0769, A0A1H0YJE5)
  shikimate + ATP = 3-phosphoshikimate + ADP + H(+) [RHEA:13121]
Step 6 of 7: 3-phosphoshikimate 1-carboxyvinyltransferase (EC 2.5.1.19). Genes: SAMN05421664_2892 (A0A1H1ECG2)
  3-phosphoshikimate + phosphoenolpyruvate = 5-O-(1-carboxyvinyl)-3-phosphoshikimate + phosphate [RHEA:21256]
Step 7 of 7: chorismate synthase (EC 4.2.3.5). Genes: aroC (SAMN05421664_2565, A0A1H1DP56)
  5-O-(1-carboxyvinyl)-3-phosphoshikimate = chorismate + phosphate [RHEA:21020]
